Menaquinone biosynthesis in Actinacidiphila bryophytorum DS3

Genome GCF_024927965.1 (Actinomycetota); 7 of 12 orthologous groups present.

- MenH, 2-succinyl-6-hydroxy-2,4-cyclohexadiene-1-carboxylate synthase (COG0596; EC 4.2.99.20): NYE86_RS03905 (WP_259437511.1, 314 aa), NYE86_RS04480 (WP_259437604.1, 323 aa), NYE86_RS07560 (WP_259438069.1, 282 aa), NYE86_RS13845 (WP_259442817.1, 252 aa), NYE86_RS14205 (WP_259442825.1, 262 aa), NYE86_RS14315 (WP_259439126.1, 232 aa), NYE86_RS15360 (WP_259439291.1, 304 aa), NYE86_RS17545 (WP_259439668.1, 289 aa), NYE86_RS17880 (WP_259439727.1, 387 aa), NYE86_RS18370 (WP_259439812.1, 257 aa), NYE86_RS19595 (WP_259440014.1, 384 aa), NYE86_RS19910 (WP_259440072.1, 290 aa), NYE86_RS20035 (WP_259440092.1, 281 aa), NYE86_RS20165 (WP_259440115.1, 261 aa), NYE86_RS20245 (WP_259440128.1, 290 aa), NYE86_RS20570 (WP_259440183.1, 278 aa), NYE86_RS20630 (WP_259440193.1, 251 aa), NYE86_RS21395 (WP_259440331.1, 268 aa), NYE86_RS21725 (WP_259440388.1, 337 aa), NYE86_RS23185 (WP_259440647.1, 292 aa), NYE86_RS24095 (WP_259440796.1, 299 aa), NYE86_RS24360 (WP_259442953.1, 414 aa), NYE86_RS29270 (WP_259441584.1, 347 aa), NYE86_RS29740 (WP_259441660.1, 298 aa), NYE86_RS29925 (WP_265935554.1, 307 aa), NYE86_RS31200 (WP_259441895.1, 401 aa), NYE86_RS31690 (WP_259441952.1, 306 aa), NYE86_RS33885 (WP_259442290.1, 318 aa), NYE86_RS34355 (WP_259442364.1, 514 aa), NYE86_RS34540 (WP_259442396.1, 395 aa)
- MenE/FadK, O-succinylbenzoic acid-CoA ligase (COG0318; EC 6.2.1.26): NYE86_RS00250 (WP_259436908.1, 989 aa), NYE86_RS02840 (WP_259437336.1, 470 aa), NYE86_RS02890 (WP_259437345.1, 541 aa), NYE86_RS04250 (WP_259437568.1, 533 aa), NYE86_RS04900 (WP_259437666.1, 466 aa), NYE86_RS07850 (WP_259438114.1, 853 aa), NYE86_RS10970 (WP_259438611.1, 551 aa), NYE86_RS11095 (WP_259438633.1, 328 aa), NYE86_RS16940 (WP_259439557.1, 587 aa), NYE86_RS17005 (WP_259439569.1, 493 aa), NYE86_RS17380 (WP_259439637.1, 946 aa), NYE86_RS20910 (WP_259440246.1, 400 aa), NYE86_RS23110 (WP_259440636.1, 536 aa), NYE86_RS23245 (WP_259440656.1, 604 aa), NYE86_RS24655 (WP_259440884.1, 554 aa), NYE86_RS30350 (WP_259441761.1, 464 aa), NYE86_RS35495 (WP_259442552.1, 549 aa)
- FadM, 1,4-dihydroxy-2-naphthoyl-CoA hydrolase (COG0824; EC 3.1.2.28): NYE86_RS06400 (WP_205042410.1, 141 aa)
- MqnA, Chorismate dehydratase (COG1427; EC 4.2.1.151): NYE86_RS32100 (WP_205046955.1, 286 aa)
- Add, 6-amino-6-deoxyfutalosine deaminase (COG1816; EC 3.5.4.40): NYE86_RS26550 (WP_259441177.1, 345 aa), NYE86_RS30595 (WP_259441798.1, 387 aa), NYE86_RS31625 (WP_259441944.1, 344 aa)
- MtnN, Futalosine hydrolase (COG0775; EC 3.2.2.26): NYE86_RS02325 (WP_259437245.1, 488 aa), NYE86_RS03785 (WP_259437493.1, 223 aa), NYE86_RS23660 (WP_259440724.1, 202 aa)
- MqnD, 1,4-dihydroxy-6-naphtoate synthase (COG2107; EC 4.1.-.-): NYE86_RS03780 (WP_259437492.1, 294 aa)
Not found in this genome: MenF (COG1169), MenD (COG1165), MenC (COG1441), MenB (COG0447), MenA (COG1575)
